Cholesterol metabolism in Pterocles burchelli

Class: Steroid metabolism. Proteins placed by automatic annotation (unreviewed entries).

Member: glucosylceramidase (EC 3.2.1.45); galactosylceramidase (EC 3.2.1.46). Genes: Gba_0 (PTEBUR_R09078, A0A7K5Z073)
  a beta-D-glucosyl-(1<->1')-N-acylsphing-4-enine + H2O = an N-acylsphing-4-enine + D-glucose [RHEA:13269]
  a beta-D-glucosyl-(1<->1')-N-acylsphing-4-enine + cholesterol = cholesteryl 3-beta-D-glucoside + an N-acylsphing-4-enine [RHEA:58264]
  1-(beta-D-galactosyl)-N-dodecanoylsphing-4-enine + cholesterol = cholesteryl 3-beta-D-galactoside + N-dodecanoylsphing-4-enine [RHEA:70255]
  beta-D-glucosyl-N-(9Z-octadecenoyl)-sphing-4E-enine + cholesterol = N-(9Z-octadecenoyl)-sphing-4-enine + cholesteryl 3-beta-D-glucoside [RHEA:58324]
  a beta-D-galactosyl-(1<->1')-N-acylsphing-4-enine + cholesterol = cholesteryl 3-beta-D-galactoside + an N-acylsphing-4-enine [RHEA:70235]
  a beta-D-galactosyl-(1<->1')-N-acylsphing-4-enine + H2O = D-galactose + an N-acylsphing-4-enine [RHEA:14297]
  cholesteryl 3-beta-D-glucoside + H2O = cholesterol + D-glucose [RHEA:11956]
  beta-D-glucosyl-N-octanoylsphing-4E-enine + cholesterol = N-octanoylsphing-4-enine + cholesteryl 3-beta-D-glucoside [RHEA:70303]
  beta-D-glucosyl-(1<->1')-N-(15Z-tetracosenoyl)-sphing-4-enine + cholesterol = N-(15Z-tetracosenoyl)-sphing-4-enine + cholesteryl 3-beta-D-glucoside [RHEA:70315]
  beta-D-glucosyl-N-dodecanoylsphing-4-enine + cholesterol = N-dodecanoylsphing-4-enine + cholesteryl 3-beta-D-glucoside [RHEA:70307]
  a beta-D-xylosyl-(1<->1')-N-acylsphing-4-enine + cholesterol = cholesteryl 3-beta-D-xyloside + an N-acylsphing-4-enine [RHEA:70239]
  beta-D-xylosyl-(1<->1')-N-(9Z-octadecenoyl)-sphing-4-enine + cholesterol = cholesteryl 3-beta-D-xyloside + N-(9Z-octadecenoyl)-sphing-4-enine [RHEA:70251]
  beta-D-glucosyl-(1<->1)-N-octadecanoylsphing-4-enine + cholesterol = cholesteryl 3-beta-D-glucoside + N-octadecanoylsphing-4-enine [RHEA:70311]
Member: galactosylceramidase (EC 3.2.1.46); glucosylceramidase (EC 3.2.1.45). Genes: Gba_1 (PTEBUR_R09082, A0A7K5Z2L7)
  a beta-D-galactosyl-(1<->1')-N-acylsphing-4-enine + H2O = D-galactose + an N-acylsphing-4-enine [RHEA:14297]
  1-(beta-D-galactosyl)-N-dodecanoylsphing-4-enine + cholesterol = cholesteryl 3-beta-D-galactoside + N-dodecanoylsphing-4-enine [RHEA:70255]
  a beta-D-galactosyl-(1<->1')-N-acylsphing-4-enine + cholesterol = cholesteryl 3-beta-D-galactoside + an N-acylsphing-4-enine [RHEA:70235]
  beta-D-glucosyl-N-(9Z-octadecenoyl)-sphing-4E-enine + cholesterol = N-(9Z-octadecenoyl)-sphing-4-enine + cholesteryl 3-beta-D-glucoside [RHEA:58324]
  a beta-D-glucosyl-(1<->1')-N-acylsphing-4-enine + H2O = an N-acylsphing-4-enine + D-glucose [RHEA:13269]
  a beta-D-glucosyl-(1<->1')-N-acylsphing-4-enine + cholesterol = cholesteryl 3-beta-D-glucoside + an N-acylsphing-4-enine [RHEA:58264]
  cholesteryl 3-beta-D-glucoside + H2O = cholesterol + D-glucose [RHEA:11956]
  a beta-D-xylosyl-(1<->1')-N-acylsphing-4-enine + cholesterol = cholesteryl 3-beta-D-xyloside + an N-acylsphing-4-enine [RHEA:70239]
  beta-D-glucosyl-N-dodecanoylsphing-4-enine + cholesterol = N-dodecanoylsphing-4-enine + cholesteryl 3-beta-D-glucoside [RHEA:70307]
  beta-D-glucosyl-N-octanoylsphing-4E-enine + cholesterol = N-octanoylsphing-4-enine + cholesteryl 3-beta-D-glucoside [RHEA:70303]
  beta-D-glucosyl-(1<->1')-N-(15Z-tetracosenoyl)-sphing-4-enine + cholesterol = N-(15Z-tetracosenoyl)-sphing-4-enine + cholesteryl 3-beta-D-glucoside [RHEA:70315]
  beta-D-glucosyl-(1<->1)-N-octadecanoylsphing-4-enine + cholesterol = cholesteryl 3-beta-D-glucoside + N-octadecanoylsphing-4-enine [RHEA:70311]
  beta-D-xylosyl-(1<->1')-N-(9Z-octadecenoyl)-sphing-4-enine + cholesterol = cholesteryl 3-beta-D-xyloside + N-(9Z-octadecenoyl)-sphing-4-enine [RHEA:70251]
Member: adrenodoxin-NADP(+) reductase (EC 1.18.1.6). Genes: Fdxr (PTEBUR_R00175, A0A7K5YGA2)
  2 reduced [adrenodoxin] + NADP(+) + H(+) = 2 oxidized [adrenodoxin] + NADPH [RHEA:42312]
Member: galactosylceramidase (EC 3.2.1.46); glucosylceramidase (EC 3.2.1.45). Genes: Gba_3 (PTEBUR_R09084, A0A7K5Z081)
  a beta-D-glucosyl-(1<->1')-N-acylsphing-4-enine + cholesterol = cholesteryl 3-beta-D-glucoside + an N-acylsphing-4-enine [RHEA:58264]
  a beta-D-galactosyl-(1<->1')-N-acylsphing-4-enine + H2O = D-galactose + an N-acylsphing-4-enine [RHEA:14297]
  cholesteryl 3-beta-D-glucoside + H2O = cholesterol + D-glucose [RHEA:11956]
  beta-D-glucosyl-N-(9Z-octadecenoyl)-sphing-4E-enine + cholesterol = N-(9Z-octadecenoyl)-sphing-4-enine + cholesteryl 3-beta-D-glucoside [RHEA:58324]
  a beta-D-glucosyl-(1<->1')-N-acylsphing-4-enine + H2O = an N-acylsphing-4-enine + D-glucose [RHEA:13269]
  1-(beta-D-galactosyl)-N-dodecanoylsphing-4-enine + cholesterol = cholesteryl 3-beta-D-galactoside + N-dodecanoylsphing-4-enine [RHEA:70255]
  a beta-D-galactosyl-(1<->1')-N-acylsphing-4-enine + cholesterol = cholesteryl 3-beta-D-galactoside + an N-acylsphing-4-enine [RHEA:70235]
  a beta-D-xylosyl-(1<->1')-N-acylsphing-4-enine + cholesterol = cholesteryl 3-beta-D-xyloside + an N-acylsphing-4-enine [RHEA:70239]
  beta-D-glucosyl-N-dodecanoylsphing-4-enine + cholesterol = N-dodecanoylsphing-4-enine + cholesteryl 3-beta-D-glucoside [RHEA:70307]
  beta-D-glucosyl-(1<->1)-N-octadecanoylsphing-4-enine + cholesterol = cholesteryl 3-beta-D-glucoside + N-octadecanoylsphing-4-enine [RHEA:70311]
  beta-D-xylosyl-(1<->1')-N-(9Z-octadecenoyl)-sphing-4-enine + cholesterol = cholesteryl 3-beta-D-xyloside + N-(9Z-octadecenoyl)-sphing-4-enine [RHEA:70251]
  beta-D-glucosyl-N-octanoylsphing-4E-enine + cholesterol = N-octanoylsphing-4-enine + cholesteryl 3-beta-D-glucoside [RHEA:70303]
  beta-D-glucosyl-(1<->1')-N-(15Z-tetracosenoyl)-sphing-4-enine + cholesterol = N-(15Z-tetracosenoyl)-sphing-4-enine + cholesteryl 3-beta-D-glucoside [RHEA:70315]
Member: galactosylceramidase (EC 3.2.1.46); glucosylceramidase (EC 3.2.1.45). Genes: Gba_2 (PTEBUR_R09083, A0A7K5Z0I7)
  a beta-D-glucosyl-(1<->1')-N-acylsphing-4-enine + cholesterol = cholesteryl 3-beta-D-glucoside + an N-acylsphing-4-enine [RHEA:58264]
  a beta-D-galactosyl-(1<->1')-N-acylsphing-4-enine + H2O = D-galactose + an N-acylsphing-4-enine [RHEA:14297]
  a beta-D-glucosyl-(1<->1')-N-acylsphing-4-enine + H2O = an N-acylsphing-4-enine + D-glucose [RHEA:13269]
  beta-D-glucosyl-N-(9Z-octadecenoyl)-sphing-4E-enine + cholesterol = N-(9Z-octadecenoyl)-sphing-4-enine + cholesteryl 3-beta-D-glucoside [RHEA:58324]
  cholesteryl 3-beta-D-glucoside + H2O = cholesterol + D-glucose [RHEA:11956]
  a beta-D-galactosyl-(1<->1')-N-acylsphing-4-enine + cholesterol = cholesteryl 3-beta-D-galactoside + an N-acylsphing-4-enine [RHEA:70235]
  1-(beta-D-galactosyl)-N-dodecanoylsphing-4-enine + cholesterol = cholesteryl 3-beta-D-galactoside + N-dodecanoylsphing-4-enine [RHEA:70255]
  beta-D-xylosyl-(1<->1')-N-(9Z-octadecenoyl)-sphing-4-enine + cholesterol = cholesteryl 3-beta-D-xyloside + N-(9Z-octadecenoyl)-sphing-4-enine [RHEA:70251]
  beta-D-glucosyl-N-dodecanoylsphing-4-enine + cholesterol = N-dodecanoylsphing-4-enine + cholesteryl 3-beta-D-glucoside [RHEA:70307]
  beta-D-glucosyl-N-octanoylsphing-4E-enine + cholesterol = N-octanoylsphing-4-enine + cholesteryl 3-beta-D-glucoside [RHEA:70303]
  beta-D-glucosyl-(1<->1')-N-(15Z-tetracosenoyl)-sphing-4-enine + cholesterol = N-(15Z-tetracosenoyl)-sphing-4-enine + cholesteryl 3-beta-D-glucoside [RHEA:70315]
  beta-D-glucosyl-(1<->1)-N-octadecanoylsphing-4-enine + cholesterol = cholesteryl 3-beta-D-glucoside + N-octadecanoylsphing-4-enine [RHEA:70311]
  a beta-D-xylosyl-(1<->1')-N-acylsphing-4-enine + cholesterol = cholesteryl 3-beta-D-xyloside + an N-acylsphing-4-enine [RHEA:70239]
Other members. Genes: Star_0 (PTEBUR_R07386, A0A7K5YB27), Star_1 (PTEBUR_R01703, A0A7K5YDG8)
